Organism: Zea mays
Source: MapMan bin assignment (PLAZA 5.0)

Genes assigned to this bin (1):
- LOC103638063 (UPF0369 protein C6orf57 homolog)

MapMan bin: Cellular respiration > tricarboxylic acid cycle > succinate dehydrogenase complex > assembly > assembly factor (SDHAF4)
Identifier: 2.3.6.2.2
Parent bin: Cellular respiration > tricarboxylic acid cycle > succinate dehydrogenase complex > assembly
